Alpha-ribazole biosynthesis in Halomonas icarae

Class: Nucleoside biosynthesis. Proteins placed by automatic annotation (unreviewed entries).

Sub-pathway: alpha-ribazole from 5,6-dimethylbenzimidazole
Step 1 of 2: nicotinate-nucleotide--dimethylbenzimidazole phosphoribosyltransferase (EC 2.4.2.21). Genes: cobT (GRB80_01275, A0A7X4VW96)
  5,6-dimethylbenzimidazole + nicotinate beta-D-ribonucleotide = alpha-ribazole 5'-phosphate + nicotinate + H(+) [RHEA:11196]
